EMBL GEMs Haematomicrobium sanguinis DSM 21259: Arginine and proline metabolism
Organism: Haematomicrobium sanguinis DSM 21259
28 reactions and 22 genes.
The model file names no subsystems; reactions are grouped by the subsystem or pathway that their identifiers have in BiGG, VMH, KEGG or MetaCyc, so a group may be only a fragment of its pathway.

- N2-Acetyl-L-ornithine + H2O => Acetate + Ornithine in the cytosol. Acetylornithine deacetylase (EC 3.5.1.16), encoded by WP_026530693.1.
- Carbamoyl phosphate + Ornithine <=> L-Citrulline + H+ + Phosphate in the cytosol. Ornithine carbamoyltransferase (EC 2.1.3.3), encoded by WP_051620037.1.
- L-Aspartate + ATP + L-Citrulline => AMP + N(omega)-(L-Arginino)succinate + H+ + Diphosphate in the cytosol. Argininosuccinate synthase (EC 6.3.4.5), encoded by WP_026530611.1.
- N(omega)-(L-Arginino)succinate <=> L-Arginine + Fumarate in the cytosol. Argininosuccinate lyase (EC 4.3.2.1), encoded by WP_051620038.1.
- L-Arginine + Pyruvate <=> L-Alanine + 2-Oxoarginine in the cytosol. L Arginine pyruvate transaminase (EC 2.6.1.84), no gene assigned.
- H+ + 2-Oxoarginine => CO2 + 4-Guanidinobutanal in the cytosol. Oxoarginine decarboxylase (EC 4.1.1.75), encoded by WP_051620150.1.
- H2O + NAD+ + 4-Guanidinobutanal => 2 H+ + NADH + 4 Guanidinobutanoate in the cytosol. 4 Guanidinobutanoate (EC 1.2.1.54), no gene assigned.
- H2O + 4 Guanidinobutanoate => 4-Aminobutanoate + Urea in the cytosol. 4-Guanidinobutanoate amidinohydrolase (EC 3.5.3.7), encoded by WP_051620149.1.
- 4-Aminobutanoate + 2-Oxoglutarate => L-Glutamate + Succinic semialdehyde in the cytosol. 4-aminobutyrate transaminase (EC 2.6.1.19), encoded by WP_026529432.1.
- Acetyl-CoA + L-Glutamate => N-Acetyl-L-glutamate + CoA + H+ in the cytosol. N-acetylglutamate synthase (EC 2.3.1.1), encoded by WP_026530018.1 or WP_026530605.1.
- N-Acetyl-L-glutamate + ATP => N-Acetyl-L-glutamyl 5-phosphate + ADP in the cytosol. Acetylglutamate kinase (EC 2.7.2.8), encoded by WP_084157226.1.
- N-Acetyl-L-glutamate 5-semialdehyde + NADP+ + Phosphate <=> N-Acetyl-L-glutamyl 5-phosphate + H+ + NADPH in the cytosol. N-acetyl-g-glutamyl-phosphate reductase (EC 1.2.1.38), encoded by WP_026530604.1.
- N2-Acetyl-L-ornithine + 2-Oxoglutarate <=> N-Acetyl-L-glutamate 5-semialdehyde + L-Glutamate in the cytosol. Acetylornithine transaminase (EC 2.6.1.11), encoded by WP_075204334.1.
- N-Acetyl-L-glutamate 5-semialdehyde + H2O => Acetate + L-Glutamate 5-semialdehyde in the cytosol. N-acetylornithine deacetylase, encoded by WP_026530693.1.
- L-Glutamate 5-semialdehyde => 1-Pyrroline-5-carboxylate + H+ + H2O in the cytosol. L-glutamate 5-semialdehyde dehydratase (spontaneous), spontaneous (no gene).
- 1-Pyrroline-5-carboxylate + 2 H2O + NAD+ => L-Glutamate + H+ + NADH in the cytosol. 1-pyrroline-5-carboxylate dehydrogenase (EC 1.5.1.12), encoded by WP_026531172.1.
- ATP + L-Glutamate => ADP + L-Glutamate 5-phosphate in the cytosol. Glutamate 5-kinase (EC 2.7.2.11), encoded by WP_026530758.1.
- L-Glutamate 5-phosphate + H+ + NADPH => L-Glutamate 5-semialdehyde + NADP+ + Phosphate in the cytosol. Glutamate-5-semialdehyde dehydrogenase (EC 1.2.1.41), encoded by WP_026530756.1.
- L-Glutamate 5-phosphate + H+ + NADH => L-Glutamate 5-semialdehyde + NAD+ + Phosphate in the cytosol. Glutamate 5 semialdehyde dehydrogenase (EC 1.2.1.41), encoded by WP_026530756.1.
- 1-Pyrroline-5-carboxylate + 2 H+ + NADPH => NADP+ + L-Proline in the cytosol. Pyrroline-5-carboxylate reductase (EC 1.5.1.2), encoded by WP_051619698.1.
- FAD + L-Proline => 1-Pyrroline-5-carboxylate + FADH2 + H+ in the cytosol. Proline dehydrogenase (EC 1.5.99.8), encoded by WP_026531172.1.
- 1-Pyrroline-5-carboxylate + 2 H+ + NADH => NAD+ + L-Proline in the cytosol. Pyrroline-5-carboxylate reductase(nadh) (EC 1.5.99.8), encoded by WP_051619698.1.
- H2O + NAD+ + Succinic semialdehyde => 2 H+ + NADH + Succinate in the cytosol. Succinate-semialdehyde dehydrogenase (NAD) (EC 1.2.1.24), encoded by WP_026529799.1 or WP_051620126.1.
- H2O + NADP+ + Succinic semialdehyde => 2 H+ + NADPH + Succinate in the cytosol. Succinate-semialdehyde dehydrogenase (NADP) (EC 1.2.1.79), encoded by WP_026529799.1.
- H2O + L-Prolinylglycine => Glycine + L-Proline in the cytosol. Aminopeptidase (pro-gly), encoded by WP_035744444.1.
- 2 ATP + L-Glutamine + H2O + Bicarbonate => 2 ADP + Carbamoyl phosphate + L-Glutamate + 2 H+ + Phosphate in the cytosol. Carbamoyl-phosphate synthase (glutamine-hydrolysing) (EC 6.3.5.5), encoded by WP_026531188.1 or WP_051620184.1.
- 2-Oxoglutarate + Putrescine => 4-Aminobutanal + L-Glutamate in the cytosol. Putrescine Transaminase (EC 2.6.1.82), no gene assigned.
- 4-Aminobutanal + H2O + NAD+ => 4-Aminobutanoate + 2 H+ + NADH in the cytosol. Aminobutyraldehyde dehydrogenase (EC 1.2.1.3), encoded by WP_026529433.1.

Genes: WP_026529432.1, WP_026529433.1, WP_084157226.1, WP_026530018.1, WP_026530605.1, WP_026530693.1, WP_075204334.1, WP_026530604.1, WP_035744444.1, WP_051620038.1, WP_026530611.1, WP_026531188.1, WP_051620184.1, WP_026530756.1, WP_026530758.1, WP_051620149.1, WP_051620150.1, WP_051620037.1, WP_026531172.1, WP_051619698.1, WP_026529799.1, WP_051620126.1